NAD(+) biosynthesis in Cristinia sonorae

Class: Cofactor biosynthesis. Proteins placed by automatic annotation (unreviewed entries).

Sub-pathway: nicotinate D-ribonucleotide from nicotinate
Step 1 of 1: nicotinate phosphoribosyltransferase (EC 6.3.4.21). Genes: BXZ70DRAFT_1005173 (A0A8K0UUG6)
  5-phospho-alpha-D-ribose 1-diphosphate + nicotinate + ATP + H2O = nicotinate beta-D-ribonucleotide + ADP + phosphate + diphosphate [RHEA:36163]

Sub-pathway: quinolinate from L-kynurenine
Step 1 of 3: kynurenine 3-monooxygenase (EC 1.14.13.9). Genes: BNA4 (BXZ70DRAFT_916145, A0A8K0V053)
  L-kynurenine + NADPH + O2 + H(+) = 3-hydroxy-L-kynurenine + NADP(+) + H2O [RHEA:20545]
Step 2 of 3: kynureninase (EC 3.7.1.3). Genes: BNA5 (BXZ70DRAFT_914712, A0A8K0XUN1)
  3-hydroxy-L-kynurenine + H2O = 3-hydroxyanthranilate + L-alanine + H(+) [RHEA:25143]
  L-kynurenine + H2O = anthranilate + L-alanine + H(+) [RHEA:16813]
Step 3 of 3: 3-hydroxyanthranilate 3,4-dioxygenase (EC 1.13.11.6). Genes: BNA1 (BXZ70DRAFT_895754, A0A8K0XP09)
  3-hydroxyanthranilate + O2 = (2Z,4Z)-2-amino-3-carboxymuconate 6-semialdehyde [RHEA:17953]

Sub-pathway: nicotinate D-ribonucleotide from quinolinate
Step 1 of 1: nicotinate-nucleotide diphosphorylase (carboxylating) (EC 2.4.2.19). Genes: BXZ70DRAFT_336994 (A0A8K0UJS8)
  nicotinate beta-D-ribonucleotide + CO2 + diphosphate = quinolinate + 5-phospho-alpha-D-ribose 1-diphosphate + 2 H(+) [RHEA:12733]

Sub-pathway: deamido-NAD(+) from nicotinate D-ribonucleotide
Step 1 of 1: nicotinate-nucleotide adenylyltransferase (EC 2.7.7.18); nicotinamide-nucleotide adenylyltransferase (EC 2.7.7.1). Genes: BXZ70DRAFT_1002090 (A0A8K0UGF2)
  nicotinate beta-D-ribonucleotide + ATP + H(+) = deamido-NAD(+) + diphosphate [RHEA:22860]
  beta-nicotinamide D-ribonucleotide + ATP + H(+) = diphosphate + NAD(+) [RHEA:21360]

Sub-pathway: NAD(+) from deamido-NAD(+) (L-Gln route)
Step 1 of 1: NAD(+) synthase (glutamine-hydrolyzing) (EC 6.3.5.1). Genes: BXZ70DRAFT_669430 (A0A8K0XSN6)
  deamido-NAD(+) + L-glutamine + ATP + H2O = L-glutamate + AMP + diphosphate + NAD(+) + H(+) [RHEA:24384]
